Organism: Planotetraspora thailandica. Proteins placed by automatic annotation (unreviewed entries).

Sub-pathway: (R,R)-butane-2,3-diol from pyruvate
Step 2 of 3: acetolactate decarboxylase (EC 4.1.1.5). Genes: alsD (Pth03_25070, A0A8J3UYD3)
  (2S)-2-acetolactate + H(+) = (R)-acetoin + CO2 [RHEA:21580]

Pathway: (R,R)-butane-2,3-diol biosynthesis (polyol metabolism) in Planotetraspora thailandica.
